# LPERR11G07170 targets

Organism: Leersia perrieri
Source: PlantRegMap
Method: promoter scan with the factor's binding motif, no further support

Genes with the motif in their promoter (430):
EPlLPEG00000000116, EPlLPEG00000001565, LPERR01G02670, LPERR10G04940, LPERR12G14410, LPERR02G16720, LPERR12G12170, LPERR02G12870, LPERR03G05430, LPERR02G28850, LPERR04G00090, LPERR02G01830, LPERR04G09560, LPERR02G14720, LPERR05G00100, LPERR07G20900, LPERR07G15560, LPERR08G02950, EPlLPEG00000000332, LPERR03G08700, LPERR04G06800, LPERR04G07150, LPERR05G06400, LPERR12G08710, LPERR10G11760,
PFK, LPERR03G22970, LPERR01G10250, LPERR10G04270, LPERR01G23330, LPERR06G05230, LPERR03G28180, LPERR12G08780, EPlLPEG00000001460, LPERR04G21620, LPERR08G16360, LPERR01G17410, LPERR02G08860, LPERR01G32070, LPERR11G16920, LPERR08G19970, LPERR07G07220, LPERR07G06040, LPERR08G06680, LPERR03G22460, LPERR12G13500, LPERR08G19770, LPERR06G13830, LPERR12G06700, LPERR01G28400,
LPERR11G13420, LPERR02G04860, LPERR07G10250, LPERR01G28840, LPERR08G09670, LPERR05G23470, LPERR11G13860, LPERR01G23660, LPERR04G23470, LPERR01G21080, LPERR05G01930, LPERR09G01990, LPERR03G00020, LPERR05G16520, LPERR06G10930, LPERR03G27330, LPERR01G28820, LPERR01G07450, LPERR10G05510, LPERR01G07290, LPERR05G20210, LPERR11G10520, LPERR08G11750, LPERR02G03430, LPERR11G11450,
LPERR11G13900, EPlLPEG00000001544, LPERR05G11170, LPERR01G00970, LPERR01G22580, LPERR05G17990, LPERR06G19230, LPERR03G17660, LPERR04G14750, LPERR11G04690, LPERR09G05810, LPERR01G25550, LPERR06G23050, LPERR03G15370, LPERR03G14100, LPERR01G24450, LPERR02G17240, EPlLPEG00000001867, LPERR03G25300, LPERR04G10650, LPERR11G10500, LPERR01G25730, LPERR07G05020, LPERR11G13550, LPERR04G12040,
LPERR05G02270, LPERR03G21410, LPERR12G03900, LPERR12G08070, LPERR09G03660, LPERR01G16350, LPERR10G13320, LPERR10G04300, LPERR10G01600, LPERR05G20530, LPERR06G11710, LPERR03G16370, LPERR01G14870, LPERR10G01180, LPERR12G07030, LPERR05G08360, EPlLPEG00000001792, LPERR12G09130, LPERR09G11890, LPERR08G16350, LPERR03G13370, LPERR02G11980, EPlLPEG00000001564, LPERR05G21010, LPERR11G10700,
LPERR03G26690, LPERR01G16640, LPERR07G00380, LPERR08G20050, LPERR09G03130, EPlLPEG00000000682, LPERR04G01560, LPERR04G01550, LPERR03G27840, LPERR12G09700, EPlLPEG00000001793, LPERR07G01380, LPERR01G14610, LPERR05G08590, LPERR12G06940, EPlLPEG00000000263, LPERR05G19740, LPERR02G09970, LPERR07G05700, LPERR11G16910, LPERR04G09090, LPERR07G03610, LPERR02G02980, LPERR02G25110, LPERR07G22530,
LPERR11G04550, LPERR02G20550, LPERR03G05270, LPERR10G01170, LPERR05G00690, LPERR07G18460, LPERR03G29180, LPERR03G05020, LPERR08G17640, LPERR03G02100, LPERR06G16940, EPlLPEG00000001783, LPERR07G18590, LPERR04G21920, LPERR06G06260, LPERR01G19220, LPERR10G15530, LPERR12G12410, LPERR02G13420, LPERR08G03960, LPERR03G14860, LPERR11G16790, LPERR01G06980, LPERR11G10840, LPERR03G12350,
LPERR03G35760, LPERR01G15140, LPERR12G04270, LPERR01G35610, LPERR06G19840, LPERR12G08060, LPERR08G15620, LPERR06G19660, LPERR07G22420, LPERR10G05670, LPERR02G16730, EPlLPEG00000000115, LPERR05G11690, LPERR02G05220, LPERR02G31960, LPERR07G02950, LPERR07G13960, LPERR01G28560, LPERR01G36110, LPERR03G32320, LPERR11G16420, LPERR01G28420, LPERR06G10880, LPERR10G02290, LPERR11G15940,
LPERR01G18330, LPERR01G34130, LPERR01G14400, LPERR02G13250, LPERR10G10390, LPERR09G06640, LPERR02G09530, LPERR04G20370, EPlLPEG00000001876, LPERR07G21960, LPERR03G00900, LPERR10G03430, LPERR12G16350, LPERR01G19150, LPERR01G15680, LPERR12G14930, LPERR12G00460, LPERR12G00630, LPERR09G05510, LPERR08G20540, LPERR01G39050, LPERR12G04390, LPERR05G02410, LPERR02G30910, LPERR01G15130,
LPERR05G19510, LPERR11G03060, LPERR08G10340, LPERR10G04930, LPERR07G09410, LPERR01G39550, LPERR01G17780, LPERR10G09630, LPERR07G18340, LPERR03G06500, LPERR08G20720, PURA, LPERR04G01250, LPERR06G12900, LPERR05G11160, LPERR11G08090, LPERR01G07530, LPERR01G18120, LPERR05G03420, LPERR10G01230, LPERR02G10190, LPERR11G17920, LPERR04G09100, LPERR03G35200, LPERR08G00930,
LPERR04G23990, LPERR10G03290, LPERR06G12720, LPERR04G04560, LPERR04G21040, LPERR08G04360, LPERR01G21560, LPERR06G10780, LPERR09G05560, LPERR03G20720, LPERR02G14900, LPERR11G16350, LPERR01G39040, LPERR06G17310, LPERR04G14110, LPERR02G09080, LPERR04G16370, LPERR12G05160, LPERR05G17290, LPERR03G22350, LPERR02G30720, LPERR02G10380, LPERR10G08470, LPERR11G03380, LPERR04G22110,
LPERR05G04090, LPERR10G03880, LPERR06G09650, LPERR06G06850, LPERR02G29580, LPERR03G06400, LPERR11G00420, LPERR01G09570, LPERR09G13300, LPERR07G15420, LPERR08G11070, LPERR04G11640, LPERR03G35560, EPlLPEG00000000133, LPERR10G15030, LPERR07G23160, LPERR01G08650, LPERR11G20550, LPERR02G25840, LPERR07G03950, LPERR03G27620, LPERR03G10450, LPERR04G22730, LPERR12G02940, LPERR01G35050,
LPERR04G23380, LPERR06G17500, EPlLPEG00000001930, LPERR07G14560, LPERR02G03340, LPERR05G20980, LPERR06G18090, LPERR10G02990, LPERR03G35290, LPERR02G07130, LPERR02G09880, LPERR04G17230, LPERR01G07130, LPERR05G15000, EPlLPEG00000000625, LPERR05G02560, LPERR01G20750, LPERR11G03720, LPERR06G23590, LPERR01G17150, LPERR10G07700, LPERR01G17620, LPERR07G01680, LPERR09G10920, LPERR01G05850,
LPERR05G22640, LPERR03G07330, LPERR01G11060, LPERR06G01750, LPERR07G04470, LPERR06G01600, LPERR10G06220, EPlLPEG00000001871, LPERR04G23610, LPERR01G01540, LPERR01G12200, LPERR11G18160, LPERR01G30910, LPERR10G13810, LPERR10G07500, LPERR01G18960, LPERR06G14570, LPERR02G03630, LPERR04G08050, LPERR05G11020, LPERR06G07990, LPERR01G14220, LPERR01G17600, LPERR04G06510, LPERR06G13370,
LPERR03G16140, LPERR05G18010, LPERR01G20570, LPERR05G11740, LPERR07G11310, LPERR05G18020, LPERR05G03550, LPERR10G10270, LPERR02G04850, LPERR12G02870, LPERR08G14160, EPlLPEG00000001776, LPERR04G22330, LPERR02G30100, LPERR09G04320, LPERR10G03540, LPERR08G17970, LPERR12G02670, LPERR07G09100, LPERR09G04160, LPERR08G20310, LPERR10G15150, LPERR02G15040, LPERR06G14200, LPERR04G22310,
LPERR08G10410, LPERR03G31220, LPERR04G21440, LPERR11G15220, LPERR06G02540, LPERR09G16450, LPERR06G23500, EPlLPEG00000000752, LPERR07G11080, LPERR01G40040, EPlLPEG00000000741, LPERR08G00180, LPERR12G16420, LPERR11G15040, LPERR02G19840, LPERR03G14530, LPERR04G18320, LPERR02G25580, LPERR08G20200, LPERR03G27210, LPERR04G10050, LPERR05G00860, LPERR06G14020, LPERR04G01960, LPERR02G14040,
LPERR04G04750, LPERR07G15410, LPERR10G09760, LPERR07G20540, LPERR06G18900, LPERR08G18760, LPERR12G14490, LPERR12G14830, LPERR09G02780, LPERR05G09090, LPERR01G29870, LPERR12G12300, LPERR07G01730, LPERR05G20350, LPERR06G09220, LPERR05G01820, LPERR03G17880, LPERR12G14350, LPERR10G04160, LPERR08G09340, EPlLPEG00000001768, EPlLPEG00000001753, LPERR03G23360, LPERR10G14070, LPERR09G01830,
LPERR04G11080, LPERR04G05760, LPERR03G01380, LPERR06G08880, LPERR01G13870
